Organism: Escherichia coli Nissle 1917
Source: ECOL316435-WGSCyc 22.0 (computationally predicted pathway/genome database)

Steps:
1. 5-amino-1-(5-phospho-D-ribosyl)imidazole + ATP + bicarbonate => 2 H+ + N5-carboxyaminoimidazole ribonucleotide + ADP + phosphate (EC 6.3.4.18)
   no enzyme is linked to this step in the database
2. N5-carboxyaminoimidazole ribonucleotide => 5-amino-1-(5-phospho-D-ribosyl)imidazole-4-carboxylate (EC 5.4.99.18)
   no enzyme is linked to this step in the database
3. ATP + 5-amino-1-(5-phospho-D-ribosyl)imidazole-4-carboxylate + L-aspartate => H+ + ADP + phosphate + 5'-phosphoribosyl-4-(N-succinocarboxamide)-5-aminoimidazole (EC 6.3.2.6)
   enzyme: Phosphoribosylaminoimidazole-succinocarboxamide synthase, encoded by GNBM-457
4. 5'-phosphoribosyl-4-(N-succinocarboxamide)-5-aminoimidazole => fumarate + aminoimidazole carboxamide ribonucleotide (EC 4.3.2.2)
   enzyme: Adenylosuccinate lyase, encoded by GNBM-3867
5. 10-formyl-tetrahydrofolate + aminoimidazole carboxamide ribonucleotide => tetrahydrofolate + phosphoribosyl-formamido-carboxamide (EC 2.1.2.3)
   enzyme: IMP cyclohydrolase, encoded by GNBM-4529
6. phosphoribosyl-formamido-carboxamide => IMP + H2O (EC 3.5.4.10)
   enzyme: IMP cyclohydrolase, encoded by GNBM-4529

Genes (3): GNBM-457, GNBM-3867, GNBM-4529

This is the pathway inosine-5'-phosphate biosynthesis I

Identifier: PWY-6123
Synonyms: IMP biosynthesis I
Pathway class: Inosine-5'-phosphate Biosynthesis
Part of: superpathway of purine nucleotides de novo biosynthesis II
Linked pathways: IMP -> superpathway of guanosine nucleotides de novo biosynthesis II -> superpathway of adenosine nucleotides de novo biosynthesis II; 5-amino-1-(5-phospho-D-ribosyl)imidazole -> 5-Aminoimidazole Ribonucleotide Biosynthesis
Evidence: computational
